Pathway: Monobactam biosynthesis - Pseudoxanthomonas sp. SE1
KEGG pathway psse00261
Organism: Pseudoxanthomonas sp. SE1 (Prokaryotes > Bacteria > other Gammaproteobacteria > Pseudoxanthomonas)
Genes are placed on KEGG's reference pathway by orthology. The organism may not use every step.
Only part of this genome's gene assignments is listed here.
Class: Metabolism > Biosynthesis of other secondary metabolites

Reactions
- L-Aspartate => 4-Phospho-L-aspartate. ATP + L-Aspartate <=> ADP + 4-Phospho-L-aspartate (R00480, EC 2.7.2.4). Catalysed by bifunctional aspartokinase / homoserine dehydrogenase 1: thrA (OY559_07775); bifunctional diaminopimelate decarboxylase / aspartate kinase: OY559_04740.
- Sulfate => Adenylyl sulfate. ATP + Sulfate <=> Diphosphate + Adenylyl sulfate (R00529, EC 2.7.7.4). Catalysed by bifunctional enzyme CysN/CysC: cysN (OY559_16055); sulfate adenylyltransferase subunit 2: cysD (OY559_16060).
- Pyruvate + L-Aspartate 4-semialdehyde => (2S,4S)-4-Hydroxy-2,3,4,5-tetrahydrodipicolinate. L-Aspartate 4-semialdehyde + Pyruvate <=> (2S,4S)-4-Hydroxy-2,3,4,5-tetrahydrodipicolinate + H2O (R10147, EC 4.3.3.7). Catalysed by 4-hydroxy-tetrahydrodipicolinate synthase: dapA (OY559_13035).
- (2S,4S)-4-Hydroxy-2,3,4,5-tetrahydrodipicolinate => 2,3,4,5-Tetrahydrodipicolinate. 2,3,4,5-Tetrahydrodipicolinate + NAD+ + H2O <=> (2S,4S)-4-Hydroxy-2,3,4,5-tetrahydrodipicolinate + NADH + H+ (R04198, EC 1.17.1.8). Catalysed by 4-hydroxy-tetrahydrodipicolinate reductase: dapB (OY559_09330).
- (2S,4S)-4-Hydroxy-2,3,4,5-tetrahydrodipicolinate => 2,3,4,5-Tetrahydrodipicolinate. 2,3,4,5-Tetrahydrodipicolinate + NADP+ + H2O <=> (2S,4S)-4-Hydroxy-2,3,4,5-tetrahydrodipicolinate + NADPH + H+ (R04199, EC 1.17.1.8). Catalysed by 4-hydroxy-tetrahydrodipicolinate reductase: dapB.

Other genes on the map
- OY559_12745: aspartate-semialdehyde dehydrogenase [K00133; EC 1.2.1.11]
